A KEGG organism pathway
Organism: Ralstonia solanacearum PSI07 (Prokaryotes > Bacteria > Betaproteobacteria > Ralstonia)
Derived from the reference map by orthology, which does not show that the pathway is active here.

## Genes
- rocF (RPSI07_3215): Arginase [K01476; EC 3.5.3.1]
- petA (RPSI07_0570): Cytochrome bC1 complex (ubiquinol:ferricytochrome c oxidoreductase), Rieske iron-sulfur subunit [K00411; EC 7.1.1.8]

This pathway is Efferocytosis - Ralstonia solanacearum PSI07.
KEGG pathway rsl04148
Class: Cellular Processes > Transport and catabolism
